Translation factors in Candidatus Coatesbacteria bacterium

Genome GCA_020348885.1 (Other_Bacteria); 11 of 21 orthologous groups present.

- TufA, Translation elongation factor EF-Tu, a GTPase (COG0050): JSW52_04605 (UCE28397.1, 54 aa), JSW52_04675 (UCE28050.1, 398 aa)
- Pth, Peptidyl-tRNA hydrolase (COG0193; EC 3.1.1.29): JSW52_02755 (UCE27690.1, 185 aa)
  an N-acyl-L-alpha-aminoacyl-tRNA + H2O = an N-acyl-L-amino acid + a tRNA + H(+)
- PrfA, Protein chain release factor RF1 (COG0216): JSW52_06595 (UCE28417.1, 355 aa)
- Efp, Translation elongation factor P (EF-P)/translation initiation factor 5A (eIF-5A) (COG0231): JSW52_04845 (UCE28080.1, 187 aa)
- Tsf, Translation elongation factor EF-Ts (COG0264): JSW52_10960 (UCE26848.1, 199 aa)
- InfC, Translation initiation factor IF-3 (COG0290): JSW52_00530 (UCE28367.1, 198 aa)
- InfA, Translation initiation factor IF-1 (COG0361): JSW52_04795 (UCE28070.1, 72 aa)
- FusA, Translation elongation factor EF-G, a GTPase (COG0480): JSW52_04670 (UCE28049.1, 704 aa), JSW52_11200 (UCE26896.1, 695 aa)
- InfB, Translation initiation factor IF-2, a GTPase (COG0532): JSW52_09470 (UCE26567.1, 343 aa), JSW52_11020 (UCE26860.1, 579 aa)
- PrfB, Protein chain release factor PrfB (COG1186): JSW52_05625 (UCE28225.1, 237 aa)
- SelB, Selenocysteine-specific translation elongation factor SelB (COG3276): JSW52_02510 (UCE27644.1, 651 aa)
Not found in this genome: SUI1 (COG0023), SUI2 (COG1093), GCD2 (COG1184), eRF1 (COG1503), GCD7 (COG1601), TIF6 (COG1976), EFB1 (COG2092), PrfC (COG4108), TEF1 (COG5256), GCD11 (COG5257)
